Nicotinate and nicotinamide metabolism - Phycisphaera mikurensis
KEGG pathway phm00760
Organism: Phycisphaera mikurensis (Prokaryotes > Bacteria > Planctomycetota > Phycisphaera)
The steps and any description are KEGG's general ones. This genome's genes are matched to them by orthology.
Class: Metabolism > Metabolism of cofactors and vitamins

NAD biosynthesis, aspartate => quinolinate => NAD (module M00115, complete in this genome):
Step 1: L-Aspartate => Iminoaspartate. L-Aspartate + Oxygen <=> Iminoaspartate + Hydrogen peroxide (R00481, EC 1.4.3.16). Catalysed by L-aspartate oxidase: nadB (PSMK_22770).
Step 2: Iminoaspartate => Quinolinate. Quinolinate + 2 H2O + Orthophosphate <=> Iminoaspartate + Glycerone phosphate (R04292, EC 2.5.1.72). Catalysed by quinolinate synthase: nadA (PSMK_28440).
Step 3: Quinolinate => Nicotinate D-ribonucleotide. Nicotinate D-ribonucleotide + Diphosphate + CO2 <=> Quinolinate + 5-Phospho-alpha-D-ribose 1-diphosphate (R03348, EC 2.4.2.19). Catalysed by nicotinate-nucleotide pyrophosphorylase (carboxylating): nadC (PSMK_01410).
Step 4: Nicotinate D-ribonucleotide <=> Deamino-NAD+. ATP + Nicotinate D-ribonucleotide <=> Diphosphate + Deamino-NAD+ (R03005, EC 2.7.7.18). Catalysed by nicotinate-nucleotide adenylyltransferase: nadD (PSMK_17190).
Step 5: Deamino-NAD+ => NAD+. ATP + Deamino-NAD+ + L-Glutamine + H2O <=> AMP + Diphosphate + NAD+ + L-Glutamate (R00257, EC 6.3.5.1). Catalysed by NAD+ synthase (glutamine-hydrolysing): nadE (PSMK_12010).

Further reactions:
  Nicotinate D-ribonucleotide <=> Nicotinate. Nicotinate D-ribonucleotide + Diphosphate + ADP + Orthophosphate <=> Nicotinate + 5-Phospho-alpha-D-ribose 1-diphosphate + ATP + H2O + H+ (R01724, EC 6.3.4.21). Catalysed by nicotinate phosphoribosyltransferase: pncB (PSMK_30460).
  Nicotinate D-ribonucleotide => Nicotinate D-ribonucleoside. Nicotinate D-ribonucleotide + H2O <=> Nicotinate D-ribonucleoside + Orthophosphate (R03346, EC 3.1.3.5). Catalysed by 5'/3'-nucleotidase: surE (PSMK_23090).
  Nicotinamide => Nicotinate. Nicotinamide + H2O <=> Nicotinate + Ammonia (R01268, EC 3.5.1.19). Catalysed by nicotinamidase/pyrazinamidase: PSMK_30480.
  Nicotinamide D-ribonucleotide <=> NAD+. ATP + Nicotinamide D-ribonucleotide <=> Diphosphate + NAD+ (R00137, EC 2.7.7.18). Catalysed by nicotinate-nucleotide adenylyltransferase: nadD.
  NAD+ => NADP+. ATP + NAD+ <=> ADP + NADP+ (R00104, EC 2.7.1.23). Catalysed by NAD+ kinase: ppnK (PSMK_14460).
  NAD+ <=> NADP+. NADPH + NAD+ <=> NADP+ + NADH (R00112, EC 1.6.1.1). Catalysed by NAD(P) transhydrogenase: sthA (PSMK_11370).
  Nicotinamide D-ribonucleotide => Nicotinamide-beta-riboside. Nicotinamide D-ribonucleotide + H2O <=> Nicotinamide-beta-riboside + Orthophosphate (R02323, EC 3.1.3.5). Catalysed by 5'/3'-nucleotidase: surE.

Modules complete in this genome:
  NAD biosynthesis, aspartate => quinolinate => NAD (M00115)
